Organism: Tripterygium wilfordii
Source: MapMan bin assignment (PLAZA 5.0)

Genes assigned to this bin (1):
- TWI09G1191

MapMan bin: Secondary metabolism > terpenoids > carotenoid biosynthesis > carotenes > zeta-carotene isomerase (Z-ISO)
Identifier: 9.1.6.1.3
Parent bin: Secondary metabolism > terpenoids > carotenoid biosynthesis > carotenes
